Protein lipoylation via endogenous pathway in Gloeophyllum trabeum ATCC 11539

Class: Protein modification. Proteins placed by automatic annotation (unreviewed entries).

Sub-pathway: protein N(6)-(lipoyl)lysine from octanoyl-[acyl-carrier-protein]
Step 2 of 2: lipoyl synthase (EC 2.8.1.8). Genes: GLOTRDRAFT_30989 (S7QPA4)
  [[Fe-S] cluster scaffold protein carrying a second [4Fe-4S](2+) cluster] + N(6)-octanoyl-L-lysyl-[protein] + 2 oxidized [2Fe-2S]-[ferredoxin] + 2 S-adenosyl-L-methionine + 4 H(+) = [[Fe-S] cluster scaffold protein] + N(6)-[(R)-dihydrolipoyl]-L-lysyl-[protein] + 4 Fe(3+) + 2 hydrogen sulfide + 2 5'-deoxyadenosine + 2 L-methionine + 2 reduced [2Fe-2S]-[ferredoxin] [RHEA:16585]

Not placed at a step:
Other members. Genes: GLOTRDRAFT_69146 (S7S0X3)
